Organism: Caviibacterium pharyngocola. Proteins placed by automatic annotation (unreviewed entries).

Sub-pathway: NAD(+) from deamido-NAD(+) (ammonia route)
Step 1 of 1: NAD(+) synthase (EC 6.3.1.5). Genes: nadE (CVP04_11530, A0A2M8RSZ1)
  deamido-NAD(+) + NH4(+) + ATP = AMP + diphosphate + NAD(+) + H(+) [RHEA:21188]

Sub-pathway: nicotinate D-ribonucleotide from nicotinate
Step 1 of 1: nicotinate phosphoribosyltransferase (EC 6.3.4.21). Genes: CVP04_11520 (A0A2M8RSY2)
  5-phospho-alpha-D-ribose 1-diphosphate + nicotinate + ATP + H2O = nicotinate beta-D-ribonucleotide + ADP + phosphate + diphosphate [RHEA:36163]

Pathway: NAD(+) biosynthesis (cofactor biosynthesis) in Caviibacterium pharyngocola.
